A KEGG organism pathway
Organism: Chelonoidis abingdonii (Abingdon island giant tortoise) (Eukaryotes > Animals > Reptiles > Testudines)
Derived from the reference map by orthology, which does not show that the pathway is active here.

Interactions and regulation (reference wiring, genes placed by orthology)
  Key: -> activation, -| inhibition, => induced expression, =| repressed expression, --- binding, -+- dissociation, ..> indirect effect, -/- lost interaction, ... state change.
  Calcium cation -> CALML4 group (CALML4, CALM1, CALM2, CALML6, CALM3, 116835055 [CALM], 116838844 [CALM])
  CALML4 group -> MYLK2 group (MYLK2, MYLK3, MYLK4, MYLK, 116834662 [MYLK])
  MYLK2 group -> MYL6B/MYL6/MYL9 (phosphorylation)
  AGT -> AGTR1
  AGTR1 -> GNA11/116830805 [GNAQ]; GNA12/GNA13
  GNA11/116830805 [GNAQ] -> PLA2G12B group (PLA2G12B, PLA2G3, PLA2G10, PLA2G1B, PROCA1, PLA2G4A, PLA2G4F, PLA2G6, 116824335 [PLA2G], 116824338 [PLA2G], 116824344 [PLA2G], 116824346 [PLA2G], 116824724 [PLA2G], 116821992 [PLA2G4], 116832157 [PLA2G4], 116832805 [PLA2G4], 116832809 [PLA2G4], 116832821 [PLA2G4], 116832823 [PLA2G4], 116832824 [PLA2G4], 116832825 [PLA2G4], 116832826 [PLA2G4]); PLCB1 group (PLCB1, PLCB4, PLCB2, PLCB3)
  PLA2G12B group -> Arachidonate
  PLCB1 group -> D-myo-Inositol 1,4,5-trisphosphate; Diacylglycerol
  D-myo-Inositol 1,4,5-trisphosphate -> ITPR1/ITPR2/ITPR3
  Diacylglycerol -> PRKCA group (PRKCA, PRKCB, PRKCD, PRKCE, PRKCH, PRKCQ, 116832380 [PRKCG])
  PRKCA group -> ARAF/BRAF/RAF1
  ARAF/BRAF/RAF1 -> MAP2K1/MAP2K2 (phosphorylation)
  MAP2K1/MAP2K2 -> MAPK1 (phosphorylation)
  MAPK1 -> CALD1 (phosphorylation)
  GNA12/GNA13 -> AVPR1A/AVPR1B; ARHGEF12/ARHGEF11
  AVPR1A/AVPR1B -> GNA11/116830805 [GNAQ]
  ARHGEF12/ARHGEF11 -> RHOA/116818892 [RHOA]
  RHOA/116818892 [RHOA] -> ROCK1/ROCK2
  ROCK1/ROCK2 -| PPP1CB group (PPP1CB, PPP1CA, PPP1CC, PPP1R12A, PPP1R12B, PPP1R12C)
  PPP1CB group -| MYL6B/MYL6/MYL9 (dephosphorylation)
  L-Noradrenaline -> ADRA1A/ADRA1B/ADRA1D
  ADRA1A/ADRA1B/ADRA1D -> GNA11/116830805 [GNAQ]; GNA12/GNA13
  20-HETE -| KCNMA1 group (KCNMA1, KCNMB1, KCNMB2, KCNMB4)
  the complex of MYL6B/MYL6/MYL9 + MYH9 group (MYH9, MYH11, MYH10, 116832354 [MYH9s]) --- ACTA2/ACTG2
  EDN1/EDN2/EDN3 -> EDNRA
  EDNRA -> GNA11/116830805 [GNAQ]; GNA12/GNA13
  AVP -> AVPR1A/AVPR1B
  Adenosine -> ADORA2A/ADORA2B/116818402 [ADORA2A]
  ADORA2A/ADORA2B/116818402 [ADORA2A] -> GNAS/116816696 [GNAS]
  GNAS/116816696 [GNAS] -> ADCY1 group (ADCY1, ADCY2, ADCY3, ADCY4, ADCY5, ADCY6, ADCY7, ADCY8, ADCY9)
  ADCY1 group -> 3',5'-Cyclic AMP
  3',5'-Cyclic AMP -> PRKACB/116817901 [PKA]/116825420 [PKA]
  PRKACB/116817901 [PKA]/116825420 [PKA] -> KCNMA1 group
  PRKACB/116817901 [PKA]/116825420 [PKA] -| MYLK2 group; ITPR1/ITPR2/ITPR3
  PPP1R14A -| PPP1CB group
  CALCB -> CALCRL/RAMP2/RAMP3
  CALCRL/RAMP2/RAMP3 -> GNAS/116816696 [GNAS]
  ADM/ADM2 -> CALCRL/RAMP2/RAMP3
  Prostaglandin I2 -> PTGIR
  PTGIR -> GNAS/116816696 [GNAS]
  14,15-EET/11,12-EET/8,9-EET -> KCNMA1 group
  the complex of MYH9 group + MYL6B/MYL6/MYL9 -+- ACTA2/ACTG2
  NPPC/116814949 [NPPC]/116821958 [NPPC] -> NPR2/116828369 [NPR2]
  Nitric oxide -> GUCY1A1 group (GUCY1A1, GUCY1A2, GUCY1B1, 116816657 [GUCY1B], 116823406 [GUCY1B])
  GUCY1A1 group -> 3',5'-Cyclic GMP
  3',5'-Cyclic GMP -> PRKG1
  PRKG1 -> KCNMA1 group; PPP1CB group
  PRKG1 -> IRAG1 (phosphorylation)
  IRAG1 -| ITPR1/ITPR2/ITPR3
  NPR1 -> 3',5'-Cyclic GMP

Genes
  MYLK2 (116816818): myosin light chain kinase 2, skeletal/cardiac muscle isoform X1 [K00907; EC 2.7.11.18]
  MYLK3 (116823503): myosin light chain kinase 3 [K00907; EC 2.7.11.18]
  MYLK4 (116832025): myosin light chain kinase family member 4 isoform X1 [K00907; EC 2.7.11.18]
  116834662: myosin light chain kinase, smooth muscle-like [K00907; EC 2.7.11.18]
  MYLK (116834732): myosin light chain kinase, smooth muscle isoform X1 [K00907; EC 2.7.11.18]
  PLA2G12B (116816564): group XIIB secretory phospholipase A2-like protein [K01047; EC 3.1.1.4]
  PLA2G3 (116817853): group 3 secretory phospholipase A2 [K01047; EC 3.1.1.4]
  116824335: secretory phospholipase A2 [K01047; EC 3.1.1.4]
  116824338: neutral phospholipase A2 agkistrodotoxin-like [K01047; EC 3.1.1.4]
  116824344: LOW QUALITY PROTEIN: uncharacterized protein LOC116824344 [K01047; EC 3.1.1.4]
  116824346: secretory phospholipase A2 [K01047; EC 3.1.1.4]
  PLA2G10 (116824403): group 10 secretory phospholipase A2 [K01047; EC 3.1.1.4]
  116824724: phospholipase A2-like [K01047; EC 3.1.1.4]
  PLA2G1B (116829055): phospholipase A2 [K01047; EC 3.1.1.4]
  PROCA1 (116829715): protein PROCA1 [K01047; EC 3.1.1.4]
  CALML4 (116815736): calmodulin-like protein 4 isoform X1 [K02183]
  CALM1 (116816893): calmodulin-1 [K02183]
  CALM2 (116818183): calmodulin-2 [K02183]
  CALML6 (116824639): calmodulin-like protein 6 isoform X1 [K02183]
  116835055: calmodulin [K02183]
  CALM3 (116835238): calmodulin-3 [K02183]
  116838844: calmodulin-1 [K02183]
  PRKCA (116822411): protein kinase C alpha type isoform X1 [K02677; EC 2.7.11.13]
  ADRA1A (116833741): alpha-1A adrenergic receptor [K04135]
  ADRA1B (116833113): alpha-1B adrenergic receptor [K04136]
  ADRA1D (116816737): adrenergic receptor alpha-1D [K04137]
  AGTR1 (116839939): type-1 angiotensin II receptor [K04166]
  EDNRA (116832476): endothelin-1 receptor [K04197]
  AVPR1A (116824917): arginine vasopressin receptor 1A [K04226]
  AVPR1B (116832045): vasopressin V1b receptor [K04227]
  PTGIR (116835290): prostacyclin receptor [K04263]
  116818402: adenosine receptor A2a [K04266]
  ADORA2A (116837131): adenosine receptor A2a [K04266]
  ADORA2B (116827036): adenosine receptor A2b [K04267]
  116817901: cAMP-dependent protein kinase catalytic subunit alpha-like [K04345; EC 2.7.11.11]
  116825420: LOW QUALITY PROTEIN: cAMP-dependent protein kinase catalytic subunit alpha-like [K04345; EC 2.7.11.11]
  PRKACB (116835748): cAMP-dependent protein kinase catalytic subunit beta isoform X1 [K04345; EC 2.7.11.11]
  GNA12 (116816726): guanine nucleotide-binding protein subunit alpha-12 [K04346]
  BRAF (116826446): serine/threonine-protein kinase B-raf isoform X1 [K04365; EC 2.7.11.1]
  RAF1 (116820235): RAF proto-oncogene serine/threonine-protein kinase isoform X1 [K04366; EC 2.7.11.1]
  MAP2K1 (116816669): dual specificity mitogen-activated protein kinase kinase 1 isoform X1 [K04368; EC 2.7.12.2]
  MAP2K2 (116819019): dual specificity mitogen-activated protein kinase kinase 2 [K04369; EC 2.7.12.2]
  MAPK1 (116822806): mitogen-activated protein kinase 1 [K04371; EC 2.7.11.24]
  RHOA (116816496): transforming protein RhoA [K04513]
  116818892: transforming protein RhoA-like [K04513]
  ROCK1 (116839290): rho-associated protein kinase 1 [K04514; EC 2.7.11.39]
  CALCRL (116831347): calcitonin gene-related peptide type 1 receptor [K04577]
  116816696: guanine nucleotide-binding protein G(s) subunit alpha [K04632]
  GNAS (116826053): guanine nucleotide-binding protein G(s) subunit alpha [K04632]
  116830805: guanine nucleotide-binding protein G(q) subunit alpha [K04634]
  GNA11 (116824631): guanine nucleotide-binding protein subunit alpha-11 [K04635]
  GNA13 (116822478): guanine nucleotide-binding protein subunit alpha-13 [K04639]
  CACNA1C (116834346): voltage-dependent calcium channel L type alpha-1C [K04850]
  CACNA1D (116838746): voltage-dependent calcium channel L type alpha-1D [K04851]
  CACNA1F (116823939): voltage-dependent calcium channel L type alpha-1F [K04853]
  CACNA1S (116837308): voltage-dependent L-type calcium channel subunit alpha-1S [K04857]
  KCNMA1 (116817576): potassium large conductance calcium-activated channel subfamily M alpha member 1 [K04936]
  KCNMB1 (116838464): potassium large conductance calcium-activated channel subfamily M beta member 1 [K04937]
  KCNMB2 (116826646): potassium large conductance calcium-activated channel subfamily M beta member 2 [K04938]
  KCNMB4 (116838530): potassium large conductance calcium-activated channel subfamily M beta member 4 [K04941]
  ITPR1 (116827043): inositol 1,4,5-trisphosphate receptor type 1 [K04958]
  ITPR2 (116817304): inositol 1,4,5-trisphosphate receptor type 2 [K04959]
  ITPR3 (116818020): inositol 1,4,5-trisphosphate receptor type 3 isoform X1 [K04960]
  EDN3 (116826108): endothelin-3 [K05227]
  AVP (116838075): arginine vasopressin [K05242]
  PLCB1 (116834011): 1-phosphatidylinositol 4,5-bisphosphate phosphodiesterase beta-1 isoform X1 [K05858; EC 3.1.4.11]
  PLCB4 (116836497): 1-phosphatidylinositol 4,5-bisphosphate phosphodiesterase beta-4 isoform X1 [K05858; EC 3.1.4.11]
  PLCB2 (116837811): 1-phosphatidylinositol 4,5-bisphosphate phosphodiesterase beta-2 isoform X1 [K05858; EC 3.1.4.11]
  PLCB3 (116838816): 1-phosphatidylinositol 4,5-bisphosphate phosphodiesterase beta-3 isoform X1 [K05858; EC 3.1.4.11]
  PRKCD (116820430): protein kinase C delta type [K06068; EC 2.7.11.13]
  PPP1CB (116830629): serine/threonine-protein phosphatase PP1-beta catalytic subunit [K06269; EC 3.1.3.16]
  PPP1CA (116833423): serine/threonine-protein phosphatase PP1-alpha catalytic subunit isoform X1 [K06269; EC 3.1.3.16]
  PPP1CC (116836730): serine/threonine-protein phosphatase PP1-gamma catalytic subunit [K06269; EC 3.1.3.16]
  PPP1R12A (116835801): protein phosphatase 1 regulatory subunit 12A isoform X1 [K06270]
  PRKG1 (116828352): cGMP-dependent protein kinase 1 isoform X1 [K07376; EC 2.7.11.12]
  ARHGEF12 (116824797): rho guanine nucleotide exchange factor 12 [K07532]
  ADCY1 (116834610): adenylate cyclase type 1 isoform X1 [K08041; EC 4.6.1.1]
  ADCY2 (116828360): adenylate cyclase type 2 isoform X1 [K08042; EC 4.6.1.1]
  ADCY3 (116830876): LOW QUALITY PROTEIN: adenylate cyclase type 3 [K08043; EC 4.6.1.1]
  ADCY4 (116839023): adenylate cyclase type 4 [K08044; EC 4.6.1.1]
  ADCY5 (116834742): adenylate cyclase type 5 isoform X1 [K08045; EC 4.6.1.1]
  ADCY6 (116827794): adenylate cyclase type 6 isoform X1 [K08046; EC 4.6.1.1]
  ADCY7 (116826976): adenylate cyclase type 7 isoform X1 [K08047; EC 4.6.1.1]
  ADCY8 (116823168): adenylate cyclase type 8 [K08048; EC 4.6.1.1]
  ADCY9 (116825535): adenylate cyclase type 9 isoform X1 [K08049; EC 4.6.1.1]
  RAMP2 (116820354): receptor activity modifying protein 2 [K08448]
  RAMP3 (116819425): receptor activity modifying protein 3 [K08449]
  ARAF (116817290): serine/threonine-protein kinase A-Raf-like [K08845; EC 2.7.11.1]
  AGT (116840034): angiotensinogen [K09821]
  MYH9 (116825607): myosin-9 isoform X1 [K10352]
  116832354: myosin heavy chain 9/10/11/14 [K10352]
  MYH11 (116832588): myosin-11 isoform X1 [K10352]
  MYH10 (116837341): myosin-10 isoform X1 [K10352]
  ACTA2 (116818984): actin, aortic smooth muscle [K12313]
  ACTG2 (116821205): actin, gamma-enteric smooth muscle [K12315]
  GUCY1A1 (116824085): guanylate cyclase soluble subunit alpha-1 isoform X1 [K12318; EC 4.6.1.2]
  GUCY1A2 (116830980): guanylate cyclase soluble subunit alpha-2 [K12318; EC 4.6.1.2]
  116816657: guanylate cyclase soluble subunit beta-2-like [K12319; EC 4.6.1.2]
  116823406: guanylate cyclase soluble subunit beta-2-like [K12319; EC 4.6.1.2]
  GUCY1B1 (116824086): guanylate cyclase soluble subunit beta-1 isoform X1 [K12319; EC 4.6.1.2]
  NPR1 (116832717): LOW QUALITY PROTEIN: atrial natriuretic peptide receptor 1 [K12323; EC 4.6.1.2]
  NPR2 (116816745): atrial natriuretic peptide receptor 2 [K12324; EC 4.6.1.2]
  116828369: atrial natriuretic peptide receptor 1-like [K12324; EC 4.6.1.2]
  CALD1 (116835611): caldesmon [K12327]
  PPP1R14A (116819217): protein phosphatase 1 regulatory subunit 14A [K12328]
  PPP1R12B (116831705): protein phosphatase 1 regulatory subunit 12B isoform X1 [K12329]
  ARHGEF11 (116831796): rho guanine nucleotide exchange factor 11 isoform X1 [K12331]
  CALCB (116829046): calcitonin [K12332]
  ADM (116829353): ADM [K12333]
  116814949: C-type natriuretic peptide-like [K12336]
  116821958: natriuretic peptide C [K12336]
  NPPC (116838569): natriuretic peptide C [K12336]
  IRAG1 (116814613): inositol 1,4,5-triphosphate receptor-associated 1 [K12337]
  MYL6B (116827768): myosin light chain 6 [K12751]
  MYL6 (116827773): myosin light chain 6 [K12751]
  MYL9 (116818593): myosin regulatory light polypeptide 9 [K12755]
  116821992: LOW QUALITY PROTEIN: cytosolic phospholipase A2 gamma-like [K16342; EC 3.1.1.4]
  PLA2G4A (116826610): cytosolic phospholipase A2 [K16342; EC 3.1.1.4]
  116832157: cytosolic phospholipase A2 gamma-like [K16342; EC 3.1.1.4]
  PLA2G4F (116832803): cytosolic phospholipase A2 zeta [K16342; EC 3.1.1.4]
  116832805: cytosolic phospholipase A2 epsilon-like isoform X1 [K16342; EC 3.1.1.4]
  116832809: LOW QUALITY PROTEIN: cytosolic phospholipase A2 beta-like [K16342; EC 3.1.1.4]
  116832821: LOW QUALITY PROTEIN: cytosolic phospholipase A2 zeta-like [K16342; EC 3.1.1.4]
  116832823: cytosolic phospholipase A2 epsilon-like [K16342; EC 3.1.1.4]
  116832824: cytosolic phospholipase A2 epsilon-like [K16342; EC 3.1.1.4]
  116832825: LOW QUALITY PROTEIN: cytosolic phospholipase A2 epsilon-like [K16342; EC 3.1.1.4]
  116832826: cytosolic phospholipase A2 epsilon-like [K16342; EC 3.1.1.4]
  PLA2G6 (116831656): 85/88 kDa calcium-independent phospholipase A2 isoform X1 [K16343; EC 3.1.1.4]
  EDN1 (116832519): endothelin-1 [K16366]
  EDN2 (116815581): endothelin-2 [K16367]
  ROCK2 (116831963): rho-associated protein kinase 2 isoform X1 [K17388; EC 2.7.11.39]
  PPP1R12C (116834895): protein phosphatase 1 regulatory subunit 12C [K17457]
  PRKCE (116815013): protein kinase C epsilon type isoform X1 [K18050; EC 2.7.11.13]
  PRKCH (116830021): protein kinase C eta type [K18051; EC 2.7.11.13]
  PRKCQ (116820853): protein kinase C theta type isoform X1 [K18052; EC 2.7.11.13]
  PRKCB (116818245): protein kinase C beta type isoform X1 [K19662; EC 2.7.11.13]
  116832380: LOW QUALITY PROTEIN: protein kinase C gamma type-like [K19663; EC 2.7.11.13]
  ADM2 (116818766): protein ADM2 [K25343]

The pathway described above: Vascular smooth muscle contraction - Chelonoidis abingdonii (Abingdon island giant tortoise)
KEGG pathway cabi04270
Class: Organismal Systems > Circulatory system
